Organism: Solanum lycopersicum
Source: MapMan bin assignment (PLAZA 5.0)

Component (2):
LOC101251664, LOC101257782

Glutaminase component (1):
LOC101254971

MapMan bin: Coenzyme metabolism > pyridoxalphosphate biosynthesis > pyridoxal 5'-phosphate synthase complex
Identifier: 7.7.1
Parent bin: Coenzyme metabolism > pyridoxalphosphate biosynthesis
Child terms with annotated genes: Coenzyme metabolism > pyridoxalphosphate biosynthesis > pyridoxal 5'-phosphate synthase complex > synthase component (2); Coenzyme metabolism > pyridoxalphosphate biosynthesis > pyridoxal 5'-phosphate synthase complex > glutaminase component (1)
